Oxidoreductases: acting on the CH-NH group of donors (EC 1.5) in the metabolic network rhea_YERPE of Yersinia pestis

- methylenetetrahydrofolate dehydrogenase (NADP(+)): (6R)-5,10-methylene-5,6,7,8-tetrahydrofolate + NADP(+) <=> (6R)-5,10-methenyltetrahydrofolate + NADPH [generic compartment 1]. Genes: YPO2824. EC 1.5.1.5
- N-methyl-L-amino-acid oxidase: formaldehyde + L-tryptophan + H2O2 <=> N(alpha)-methyl-L-tryptophan + O2 + H2O [generic compartment 1]. Genes: YPO2448. EC 1.5.3.2
